Organism: Paenibacillus antri. Proteins placed by automatic annotation (unreviewed entries).

Sub-pathway: malonyl-CoA from acetyl-CoA
Step 1 of 1: biotin carboxylase (EC 6.3.4.14). Genes: accC (FE782_06400, A0A5R9G988)
  N(6)-biotinyl-L-lysyl-[protein] + hydrogencarbonate + ATP = N(6)-carboxybiotinyl-L-lysyl-[protein] + ADP + phosphate + H(+) [RHEA:13501]
Step 1 of 1: acetyl-CoA carboxytransferase (EC 2.1.3.15). Genes: accD (FE782_16765, A0A5R9G3T8), accA (FE782_16760, A0A5R9G5H9)
  N(6)-carboxybiotinyl-L-lysyl-[protein] + acetyl-CoA = N(6)-biotinyl-L-lysyl-[protein] + malonyl-CoA [RHEA:54728]

Pathway: malonyl-CoA biosynthesis (lipid metabolism) in Paenibacillus antri.
